# Chromatin organisation > post-translational histone modification > histone deacetylation > HD1 histone deacetylase family > class-I histone deacetylase activities > SNL-HDA19 histone deacetylase complex > associated component HDC1/Rxt3

Organism: Helianthus annuus
Source: MapMan bin assignment (PLAZA 5.0)

Genes assigned to this bin (2):
- HanXRQChr01g0009441
- HanXRQChr11g0336971

Identifier: 12.3.2.1.1.2.5
Parent bin: Chromatin organisation > post-translational histone modification > histone deacetylation > HD1 histone deacetylase family > class-I histone deacetylase activities > SNL-HDA19 histone deacetylase complex
